Organism: Carica papaya
Source: MapMan bin assignment (PLAZA 5.0)

Genes assigned to this bin (11):
Cpa.g.sc103.5, Cpa.g.sc96.62, Cpa.g.sc104.28, Cpa.g.sc175.5, Cpa.g.sc52.25, Cpa.g.sc321.1, Cpa.g.sc119.23, Cpa.g.sc103.7, Cpa.g.sc13.6, Cpa.g.sc1.194, Cpa.g.sc1.193

MapMan bin: Solute transport > channels > anion channel (QUAC/ALMT)
Identifier: 24.3.11
Parent bin: Solute transport > channels
